# Cocaine addiction - Myotis davidii (David's myotis)
KEGG pathway myd05030
Organism: Myotis davidii (David's myotis) (Eukaryotes > Animals > Mammals > Chiroptera)
Genes are placed on KEGG's reference pathway by orthology. The organism may not use every step.
Class: Human Diseases > Substance dependence

Interactions and regulation (reference wiring, genes placed by orthology):
Key: -> activation, -| inhibition, => induced expression, =| repressed expression, --- binding, -+- dissociation, ..> indirect effect, -/- lost interaction, ... state change.
L-Glutamate -> GRM3
GRM3 -> GNAI2/GNAI3/GNAI1
GNAI2/GNAI3/GNAI1 -| ADCY5
ADCY5 -> 3',5'-Cyclic AMP
3',5'-Cyclic AMP -> PRKACA/PRKACB/102759840 [PKA]
Dopamine -> DRD1; DRD2
DRD2 -> GNAI2/GNAI3/GNAI1
DRD1 -> 102774843 [GNAS]/102775507 [GNAS]
102774843 [GNAS]/102775507 [GNAS] -> ADCY5
Cocaine (USP) -| SLC6A3
PRKACA/PRKACB/102759840 [PKA] -> CREB1 group (CREB1, ATF2, ATF4, CREB3, CREB3L3, CREB3L1, CREB3L4, CREB3L2, CREB5, ATF6B)
CREB1 group => PDYN; BDNF
RGS9 -| GNAI2/GNAI3/GNAI1
GRIN1 group (GRIN1, GRIN2A, GRIN2B, GRIN2C, GRIN2D, GRIN3A, GRIN3B) --- DLG4
CDK5R1 --- CDK5
CDK5 -> DLG4; PPP1R1B (phosphorylation)
PPP1R1B -| PRKACA/PRKACB/102759840 [PKA]
the complex of JUN/JUNB + FOSB => GRIA2; NFKB1/RELA; CDK5

Genes:
MAOB (102765926): monoamine oxidase B [K00274; EC 1.4.3.4]
MAOA (102766211): amine oxidase [flavin-containing] A [K00274; EC 1.4.3.4]
TH (102756871): tyrosine 3-monooxygenase [K00501; EC 1.14.16.2]
DDC (102774614): aromatic-L-amino-acid/L-tryptophan decarboxylase [K01593; EC 4.1.1.28, 4.1.1.105]
CDK5 (102755674): cyclin dependent kinase 5 [K02090; EC 2.7.11.22]
NFKB1 (102770715): nuclear factor kappa B subunit 1 [K02580]
DRD1 (102762916): dopamine receptor D1 [K04144]
DRD2 (102757935): dopamine receptor D2 [K04145]
102759840: cGMP-dependent protein kinase 1 [K04345; EC 2.7.11.11]
PRKACA (102772218): protein kinase cAMP-activated catalytic subunit alpha [K04345; EC 2.7.11.11]
PRKACB (102773780): protein kinase cAMP-activated catalytic subunit beta [K04345; EC 2.7.11.11]
BDNF (102754946): brain derived neurotrophic factor [K04355]
ATF4 (102763654): activating transcription factor 4 [K04374]
JUN (102752693): Jun proto-oncogene, AP-1 transcription factor subunit [K04448]
JUNB (107183844): JunB proto-oncogene, AP-1 transcription factor subunit [K04448]
ATF2 (102761389): activating transcription factor 2 [K04450]
GRM3 (102764328): glutamate metabotropic receptor 3 [K04606]
GNAI2 (102754275): G protein subunit alpha i2 [K04630]
GNAI3 (102765504): G protein subunit alpha i3 [K04630]
GNAI1 (102766400): G protein subunit alpha i1 [K04630]
102774843: guanine nucleotide-binding protein G(s) subunit alpha [K04632]
102775507: guanine nucleotide-binding protein G(s) subunit alpha [K04632]
RELA (102770704): RELA proto-oncogene, NF-kB subunit [K04735]
SLC6A3 (102770667): solute carrier family 6 member 3 [K05036]
GRIA2 (102770040): glutamate ionotropic receptor AMPA type subunit 2 [K05198]
GRIN1 (102751770): glutamate ionotropic receptor NMDA type subunit 1 [K05208]
GRIN2A (102771313): glutamate ionotropic receptor NMDA type subunit 2A [K05209]
GRIN2B (102759239): glutamate ionotropic receptor NMDA type subunit 2B [K05210]
GRIN2C (102775005): glutamate ionotropic receptor NMDA type subunit 2C [K05211]
GRIN2D (102765234): glutamate ionotropic receptor NMDA type subunit 2D [K05212]
GRIN3A (102760999): glutamate ionotropic receptor NMDA type subunit 3A [K05213]
GRIN3B (102757712): glutamate ionotropic receptor NMDA type subunit 3B [K05214]
CREB1 (102754892): cAMP responsive element binding protein 1 [K05870]
ADCY5 (102760678): adenylate cyclase 5 [K08045; EC 4.6.1.1]
SLC18A1 (102757123): solute carrier family 18 member A1 [K08155]
SLC18A2 (102764776): solute carrier family 18 member A2 [K08155]
FOSB (102751968): FosB proto-oncogene, AP-1 transcription factor subunit [K09029]
CREB5 (102769297): cAMP responsive element binding protein 5 [K09047]
CREB3 (102762431): cAMP responsive element binding protein 3 [K09048]
CREB3L3 (102764297): cAMP responsive element binding protein 3 like 3 [K09048]
CREB3L1 (102768092): cAMP responsive element binding protein 3 like 1 [K09048]
CREB3L4 (102772259): cAMP responsive element binding protein 3 like 4 [K09048]
CREB3L2 (102773515): cAMP responsive element binding protein 3 like 2 [K09048]
ATF6B (102767346): activating transcription factor 6 beta [K09049]
CDK5R1 (102751511): cyclin dependent kinase 5 regulatory subunit 1 [K11716]
DLG4 (102773344): discs large MAGUK scaffold protein 4 [K11828]
RGS9 (102764887): regulator of G-protein signaling 9 [K13765]
PPP1R1B (102770229): protein phosphatase 1 regulatory inhibitor subunit 1B [K15494]
PDYN (102757681): prodynorphin [K15840]
